Organism: Photorhabdus laumondii sub laumondii TTO1, genome GCF_000196155.1 (Gammaproteobacteria); 9 of 12 orthologous groups of one pathway present.

- RlmE, 23S rRNA U2552 (ribose-2'-O)-methylase RlmE/FtsJ (COG0293; EC 2.1.1.166): PLU_RS22400 (WP_011148612.1, 209 aa)
- RlmH, 23S rRNA pseudoU1915 N3-methylase RlmH (COG1576; EC 2.1.1.177): PLU_RS06460 (WP_011145622.1, 156 aa)
- RlmJ, 23S rRNA A2030 N6-methylase RlmJ (COG2961; EC 2.1.1.266): PLU_RS01820 (WP_011144763.1, 280 aa)
- RlmK, 23S rRNA G2069 N7-methylase RlmK or C1962 C5-methylase RlmI (COG1092; EC 2.1.1.264): PLU_RS08850 (WP_011146042.1, 705 aa)
- RlmL, 23S rRNA G2445 N2-methylase RlmL (COG0116; EC 2.1.1.173): PLU_RS08850 (WP_011146042.1, 705 aa)
- RlmM, 23S rRNA C2498 (ribose-2'-O)-methylase RlmM (COG2933; EC 2.1.1.186): PLU_RS03230 (WP_011145030.1, 366 aa)
- RlmN, 23S rRNA A2503 and tRNA A37 adenine C2-methylase RlmN (COG0820; EC 2.1.1.192): PLU_RS06860 (WP_011145681.1, 392 aa)
- RlhA, 23S rRNA C2501 and tRNA U34 5'-hydroxylation protein RlhA/YrrN/YrrO (COG0826): PLU_RS13790 (WP_011147000.1, 458 aa)
- RluA, 23S rRNA- or tRNA-specific pseudouridine synthase RluA (COG0564; EC 5.4.99.28;EC 5.4.99.29): PLU_RS03025 (WP_011144991.1, 216 aa), PLU_RS03285 (WP_011145041.1, 256 aa), PLU_RS06290 (WP_011145592.1, 325 aa), PLU_RS14090 (WP_011147060.1, 319 aa)
Not found in this genome: RlmF (COG3129), MrnC (COG1939), YhaM (COG3481)

Pathway or system: 23S rRNA modification.
